Cell wall organisation > hemicellulose > heteromannan > biosynthesis > mannan synthase activities > mannan synthase (CSLA)
Digitaria exilis, MapMan bin assignment (PLAZA 5.0)

Identifier: 21.2.3.1.1.1
Parent bin: Cell wall organisation > hemicellulose > heteromannan > biosynthesis > mannan synthase activities

Genes assigned to this bin (8):
- Dexi2B01G0011920
- Dexi9A01G0023830
- Dexi4A01G0018110
- Dexi4B01G0017690
- Dexi9B01G0045110
- Dexi2A01G0034100
- Dexi6A01G0014450
- Dexi2A01G0012730
